A KEGG organism pathway
Organism: Bacillus selenitireducens (Prokaryotes > Bacteria > Bacilli > Salisediminibacterium)
The steps and any description are KEGG's general ones. This genome's genes are matched to them by orthology.

Reactions:
- 2-Oxo-3-hydroxy-4-phosphobutanoate <=> O-Phospho-4-hydroxy-L-threonine. O-Phospho-4-hydroxy-L-threonine + 2-Oxoglutarate <=> 2-Oxo-3-hydroxy-4-phosphobutanoate + L-Glutamate (R05085, EC 2.6.1.52). Catalysed by phosphoserine aminotransferase: Bsel_2486.
- D-Ribose 5-phosphate + D-Glyceraldehyde 3-phosphate + L-Glutamine => Pyridoxal phosphate. D-Ribose 5-phosphate + D-Glyceraldehyde 3-phosphate + L-Glutamine <=> Pyridoxal phosphate + L-Glutamate + 3 H2O + Orthophosphate (R10089, EC 4.3.3.6). Catalysed by pyridoxal 5'-phosphate synthase pdxS subunit: Bsel_0013; pyridoxal 5'-phosphate synthase pdxT subunit: Bsel_0014.
- O-Phospho-4-hydroxy-L-threonine => 4-Hydroxy-L-threonine. O-Phospho-4-hydroxy-L-threonine + H2O <=> 4-Hydroxy-L-threonine + Orthophosphate (R05086, EC 4.2.3.1). Catalysed by threonine synthase: Bsel_3262.

This pathway is Vitamin B6 metabolism - Bacillus selenitireducens.
KEGG pathway bse00750
Class: Metabolism > Metabolism of cofactors and vitamins

Modules complete in this genome:
- Pyridoxal phosphate biosynthesis, R5P + glyceraldehyde-3P + glutamine => pyridoxal-P (M00916)
